# Steroid degradation - Desulfofustis limnaeus
KEGG pathway dlm00984
Organism: Desulfofustis limnaeus (Prokaryotes > Bacteria > Thermodesulfobacteriota > Desulfofustis)
Projected from a reference pathway through KEGG orthologs, so not all of it need apply to this organism.
Class: Metabolism > Xenobiotics biodegradation and metabolism

Reactions:
- 3-[(3aS,4S,5R,7aS)-5-Hydroxy-7a-methyl-1-oxooctahydro-1H-inden-4-yl]-3-oxopropanoyl-CoA => Acetyl-CoA + (3aS,4S,5R,7aS)-5-Hydroxy-7a-methyl-1-oxooctahydro-1H-indene-4-carboxyl-CoA. 3-[(3aS,4S,5R,7aS)-5-Hydroxy-7a-methyl-1-oxooctahydro-1H-inden-4-yl]-3-oxopropanoyl-CoA + CoA <=> (3aS,4S,5R,7aS)-5-Hydroxy-7a-methyl-1-oxooctahydro-1H-indene-4-carboxyl-CoA + Acetyl-CoA (R13479, EC 2.3.1.16). Catalysed by acetyl-CoA acyltransferase: DPPLL_26810.
- 9-Carboxy-6-methyl-3,7-dioxononanoyl-CoA => Acetyl-CoA + 7-Carboxy-4-methyl-5-oxoheptanoyl-CoA. 9-Carboxy-6-methyl-3,7-dioxononanoyl-CoA + CoA <=> 7-Carboxy-4-methyl-5-oxoheptanoyl-CoA + Acetyl-CoA (R13483, EC 2.3.1.16). Catalysed by acetyl-CoA acyltransferase: DPPLL_26810.
- 3,24-Dioxocholest-4-en-26-oyl-CoA => Propanoyl-CoA + 3-Oxochol-4-en-24-oyl-CoA. 3,24-Dioxocholest-4-en-26-oyl-CoA + CoA <=> 3-Oxochol-4-en-24-oyl-CoA + Propanoyl-CoA (R13467, EC 2.3.1.16). Catalysed by acetyl-CoA acyltransferase: DPPLL_26810.
- 3,22-Dioxochol-4-en-24-oyl-CoA => Acetyl-CoA + 3-Oxopregnene-20-carboxyl-CoA. 3,22-Dioxochol-4-en-24-oyl-CoA + CoA <=> 3-Oxopregnene-20-carboxyl-CoA + Acetyl-CoA (R13471, EC 2.3.1.16). Catalysed by acetyl-CoA acyltransferase: DPPLL_26810.
